Other glycan degradation - Tuanshanicoccus lijuaniae
KEGG pathway tlj00511
Organism: Tuanshanicoccus lijuaniae (Prokaryotes > Bacteria > Bacilli > Tuanshanicoccus)
Genes are placed on KEGG's reference pathway by orthology. The organism may not use every step.
Only part of this genome's gene assignments is listed here.
Class: Metabolism > Glycan biosynthesis and metabolism

Genes
I4Q36_08555: DUF4982 domain-containing protein [K01190; EC 3.2.1.23]
